Clusters of the STRING functional association network
Organism: Pimelobacter simplex

Mixed, incl. AraC-like ligand binding domain, and DNA modification: AIY17348.1 (Hypothetical protein); spoU (Hypothetical protein); AIY17621.1 (Hypothetical protein); AIY17735.1 (Transcriptional regulator, AraC family); AJR18457.1 (Fosmidomycin resistance protein); AIY17818.1 (Hypothetical protein); AIY17819.1 (Modification methylase PstI); AJR18479.1 (Nicotinate phosphoribosyltransferase); AIY17820.1 (Putative Nudix-like regulator); AJR18480.1 (Hypothetical protein); AIY17821.1 (Transcriptional regulator, ArsR family); AIY17822.2 (Putative glutathione S-transferase-related transmembrane protein); AIY17823.1 (Hypothetical protein); AIY17824.1 (Hypothetical protein); AIY17825.1 (Putative integral membrane protein); AIY17826.1 (Hypothetical protein); AIY19557.1 (Hypothetical protein)
Mostly uncharacterized, incl. Isochorismatase-like, and DNA methylation on adenine: AIY17819.1 (Modification methylase PstI); AJR18479.1 (Nicotinate phosphoribosyltransferase); AIY17820.1 (Putative Nudix-like regulator); AJR18480.1 (Hypothetical protein); AIY17821.1 (Transcriptional regulator, ArsR family); AIY17822.2 (Putative glutathione S-transferase-related transmembrane protein); AIY17823.1 (Hypothetical protein); AIY17824.1 (Hypothetical protein); AIY17825.1 (Putative integral membrane protein); AIY17826.1 (Hypothetical protein); AIY19557.1 (Hypothetical protein)
Mixed, incl. Isochorismatase-like, and Activator of Hsp90 ATPase homolog 1-like protein: AJR18479.1 (Nicotinate phosphoribosyltransferase); AIY17820.1 (Putative Nudix-like regulator); AJR18480.1 (Hypothetical protein); AIY17821.1 (Transcriptional regulator, ArsR family); AIY17822.2 (Putative glutathione S-transferase-related transmembrane protein); AIY17823.1 (Hypothetical protein)
Mixed, incl. AraC-like ligand binding domain, and SpoU rRNA Methylase family: AIY17348.1 (Hypothetical protein); spoU (Hypothetical protein); AIY17621.1 (Hypothetical protein); AIY17735.1 (Transcriptional regulator, AraC family); AJR18457.1 (Fosmidomycin resistance protein); AIY17818.1 (Hypothetical protein)
Virulence activator alpha C-term, and NADH:flavin oxidoreductase / NADH oxidase family: AIY16992.1 (Hypothetical protein); fadH_1 (2,4-dienoyl-CoA reductase [NADPH]); AIY16994.1 (Transcriptional regulator, PadR family); AJR18564.1 (NADH:flavin oxidoreductase, Old Yellow Enzyme family); AJR18565.1 (Long-chain-fatty-acid--CoA ligase)
Dihydrofolate reductase activity, and MmyB-like transcription regulator ligand binding: AIY17402.1 (Putative isomerase); AIY17403.1 (Transcriptional regulator, XRE family); AIY17404.1 (Putative oxidoreductase YncB); AIY17866.2 (Dihydrofolate reductase); AIY18622.1 (Dihydrofolate reductase); AIY19488.1 (Dihydrofolate reductase)
Mixed, incl. Activator of Hsp90 ATPase homolog 1-like protein, and Orc1-like, AAA ATPase domain: AJR18069.1 (paxA protein); AIY15952.1 (Transcriptional regulator, ArsR family); AIY15953.1 (Hypothetical protein); AIY16427.2 (Hypothetical protein); AIY16429.1 (RecA-superfamily ATPases implicated in signal transduction); AIY16430.1 (Hypothetical protein); AIY16431.1 (Transcriptional regulator, MarR family)
Mixed, incl. Helix_turn_helix, arabinose operon control protein, and AAA domain: AJR18007.1 (Hypothetical protein); AIY15588.1 (Two-component system response regulator); AIY15709.1 (Transcriptional regulator, AraC family); AIY15746.1 (Transcriptional regulator, AraC family); AIY15747.1 (Transcriptional regulator, AraC family); AIY16635.1 (Putative hydroxylase); AJR18211.1 (Transcriptional regulator, DeoR family); AIY16636.1 (Hypothetical protein); AJR18296.1 (Hypothetical protein); AIY16935.1 (Transcriptional regulator, AraC family); AIY16936.1 (Integral-membrane protein); AIY16937.1 (HEN1 C-terminal domain); AIY16938.1 (Protein serine-threonine phosphatase); AIY19881.2 (Transcriptional regulator, AraC family); AJR18427.1 (Putative acetyltransferase); AIY17522.1 (Transcriptional regulator, AraC family); AIY17523.2 (Putative lyase); AIY19925.2 (Pyridoxamine 5'-phosphate oxidase-related, FMN-binding protein); AIY19926.2 (Na+/H+ antiporter); AIY18488.2 (Hypothetical protein); AIY18907.2 (Hypothetical protein); AIY18908.1 (Hypothetical protein); AIY20139.2 (Transcriptional regulator, AraC family); AIY19318.2 (Short-chain dehydrogenase/reductase SDR); AIY19319.1 (Transcriptional regulator, AraC family); AIY19320.2 (Fe-S protein); AIY19484.1 (Transcriptional regulator, AraC family)
Helix_turn_helix, arabinose operon control protein, and Cation/H+ exchanger, CPA1 family: AJR18007.1 (Hypothetical protein); AIY15588.1 (Two-component system response regulator); AIY15709.1 (Transcriptional regulator, AraC family); AIY15746.1 (Transcriptional regulator, AraC family); AIY15747.1 (Transcriptional regulator, AraC family); AIY19881.2 (Transcriptional regulator, AraC family); AJR18427.1 (Putative acetyltransferase); AIY17522.1 (Transcriptional regulator, AraC family); AIY17523.2 (Putative lyase); AIY19925.2 (Pyridoxamine 5'-phosphate oxidase-related, FMN-binding protein); AIY19926.2 (Na+/H+ antiporter); AIY20139.2 (Transcriptional regulator, AraC family); AIY19318.2 (Short-chain dehydrogenase/reductase SDR); AIY19319.1 (Transcriptional regulator, AraC family); AIY19320.2 (Fe-S protein); AIY19484.1 (Transcriptional regulator, AraC family)
Helix_turn_helix, arabinose operon control protein, and NAD dependent epimerase/dehydratase family: AJR18007.1 (Hypothetical protein); AIY15588.1 (Two-component system response regulator); AIY15709.1 (Transcriptional regulator, AraC family); AIY15746.1 (Transcriptional regulator, AraC family); AIY15747.1 (Transcriptional regulator, AraC family); AIY19881.2 (Transcriptional regulator, AraC family); AIY20139.2 (Transcriptional regulator, AraC family); AIY19318.2 (Short-chain dehydrogenase/reductase SDR); AIY19319.1 (Transcriptional regulator, AraC family); AIY19320.2 (Fe-S protein); AIY19484.1 (Transcriptional regulator, AraC family)
Helix_turn_helix, arabinose operon control protein, and NAD dependent epimerase/dehydratase family: AIY15588.1 (Two-component system response regulator); AIY15709.1 (Transcriptional regulator, AraC family); AIY19318.2 (Short-chain dehydrogenase/reductase SDR); AIY19319.1 (Transcriptional regulator, AraC family); AIY19320.2 (Fe-S protein); AIY19484.1 (Transcriptional regulator, AraC family)
AraC-binding-like domain, and Cupin: AJR18007.1 (Hypothetical protein); AIY15746.1 (Transcriptional regulator, AraC family); AIY15747.1 (Transcriptional regulator, AraC family); AIY19881.2 (Transcriptional regulator, AraC family); AIY20139.2 (Transcriptional regulator, AraC family)
Mixed, incl. Cation/H+ exchanger, CPA1 family, and Transcription regulator HTH, AraC- type: AJR18427.1 (Putative acetyltransferase); AIY17522.1 (Transcriptional regulator, AraC family); AIY17523.2 (Putative lyase); AIY19925.2 (Pyridoxamine 5'-phosphate oxidase-related, FMN-binding protein); AIY19926.2 (Na+/H+ antiporter)
Mixed, incl. AAA domain, and Cupin: AJR18296.1 (Hypothetical protein); AIY16935.1 (Transcriptional regulator, AraC family); AIY16936.1 (Integral-membrane protein); AIY16937.1 (HEN1 C-terminal domain); AIY16938.1 (Protein serine-threonine phosphatase)
Mixed, incl. Domain of unknown function DUF262, and Quinoprotein amine dehydrogenase, beta chain-like: AIY17858.1 (Hypothetical protein); AIY17859.1 (Hypothetical protein); AIY17860.1 (Hypothetical protein); AIY17861.2 (Hypothetical protein); AIY17862.2 (Hypothetical protein); AIY17863.1 (RNA polymerase ECF sigma factor); AIY17864.1 (Hypothetical protein); AIY17865.1 (Hypothetical protein); AJR18488.1 (Transcriptional regulator, AraC family); AIY19965.2 (Lysophospholipase)
Mixed, incl. Quinoprotein amine dehydrogenase, beta chain-like, and Serine aminopeptidase, S33: AIY17863.1 (RNA polymerase ECF sigma factor); AIY17864.1 (Hypothetical protein); AIY17865.1 (Hypothetical protein); AJR18488.1 (Transcriptional regulator, AraC family); AIY19965.2 (Lysophospholipase)
Mostly uncharacterized, incl. Vacuole, and Antibiotic metabolic process: AJR18253.1 (Hypothetical protein); AJR18404.1 (Hypothetical protein); AJR18092.1 (Putative secreted protein); AIY16183.1 (Putative hydrolase); AIY16184.2 (Microcin C7 self-immunity protein mccF); AJR18214.1 (Conserved hypothetical protein-putative membrane associated protein); AIY16650.2 (23S rRNA (Uracil-5-) -methyltransferase rumB); AIY16804.2 (Alkaline phosphatase); AJR18254.1 (Putative secreted protein); AIY16807.1 (YndJ); AIY16808.1 (Hypothetical protein); AIY16809.1 (GCN5-related N-acetyltransferase); AIY16810.2 (Hypothetical protein); AIY16812.1 (Putative hydrolase); AIY17458.2 (Hypothetical protein); AIY17459.2 (Hypothetical protein); AIY17460.2 (Hypothetical protein); AJR18405.1 (Histone protein); AJR18406.1 (Hypothetical protein); gvpA1 (Gas vesicle structural protein); AJR18407.1 (Putative gas vesicle synthesis protein); AIY17462.1 (Putative gas vesicle synthesis protein); AIY17463.1 (Putative gas vesicle synthesis protein); AIY19912.2 (Gas vesicle synthesis protein); AIY17464.2 (Gas vesicle synthesis protein); AIY17465.1 (Hypothetical protein); gvpK (Putative gas vesicle synthesis protein); AIY17531.1 (Transcriptional regulator, MerR family); AIY17532.1 (Hypothetical protein); AIY19929.2 (3-oxoacyl-[acyl-carrier protein] reductase); AIY17533.1 (Hypothetical protein); AJR18439.1 (Internalin, putative); AJR18447.1 (Hypothetical protein); AIY17797.2 (Putative secreted protein); AIY18207.2 (Hypothetical protein); AIY18208.1 (Hypothetical protein); AIY18209.2 (Hypothetical protein); AJR18628.1 (Putative secreted protein); AIY18447.1 (Hypothetical protein); AIY18473.1 (Epoxide hydrolase); AJR18634.1 (Transcriptional regulator, DeoR family); AIY18474.2 (Conserved protein, DUF885); AIY18475.1 (Putative cytoplasmic protein clustered with trehalase); AIY20067.2 (Septum formation protein Maf); AJR18640.1 (SpoIID/LytB domain protein); AIY18558.2 (Hypothetical protein); AIY18560.2 (Transcriptional regulator, TetR family); AJR18656.1 (Hypothetical protein); AIY18591.1 (Putative secreted protein); AJR18683.1 (Arginine/ornithine antiporter ArcD); AIY18988.1 (Hypothetical protein); AIY18989.1 (Alkaline phosphatase); AJR18728.1 (Hypothetical protein); AJR18729.1 (RNA polymerase, sigma-24 subunit, ECF subfamily); AIY19410.1 (Putative secreted hydrolase); AIY19411.2 (Regulatory protein, MerR); AIY19518.1 (Hypothetical protein); AIY19549.1 (Transcriptional regulator, TetR family); AIY19550.1 (Hypothetical protein); AIY19551.1 (Hypothetical protein)
Mostly uncharacterized, incl. Peptidoglycan recognition protein, and Rubber oxygenase Lcp-like: AJR18253.1 (Hypothetical protein); AJR18092.1 (Putative secreted protein); AJR18214.1 (Conserved hypothetical protein-putative membrane associated protein); AIY16650.2 (23S rRNA (Uracil-5-) -methyltransferase rumB); AIY16804.2 (Alkaline phosphatase); AJR18254.1 (Putative secreted protein); AIY16807.1 (YndJ); AIY16808.1 (Hypothetical protein); AIY16809.1 (GCN5-related N-acetyltransferase); AIY17531.1 (Transcriptional regulator, MerR family); AIY17532.1 (Hypothetical protein); AIY19929.2 (3-oxoacyl-[acyl-carrier protein] reductase); AIY17533.1 (Hypothetical protein); AIY18207.2 (Hypothetical protein); AIY18208.1 (Hypothetical protein); AIY18209.2 (Hypothetical protein); AJR18628.1 (Putative secreted protein); AIY18447.1 (Hypothetical protein); AIY18473.1 (Epoxide hydrolase); AJR18634.1 (Transcriptional regulator, DeoR family); AIY18474.2 (Conserved protein, DUF885); AIY18475.1 (Putative cytoplasmic protein clustered with trehalase); AIY20067.2 (Septum formation protein Maf); AJR18640.1 (SpoIID/LytB domain protein); AIY18558.2 (Hypothetical protein); AIY18560.2 (Transcriptional regulator, TetR family); AIY18988.1 (Hypothetical protein); AIY18989.1 (Alkaline phosphatase); AJR18728.1 (Hypothetical protein); AJR18729.1 (RNA polymerase, sigma-24 subunit, ECF subfamily); AIY19518.1 (Hypothetical protein)
Mostly uncharacterized, incl. Peptidoglycan recognition protein, and Rubber oxygenase Lcp-like: AJR18253.1 (Hypothetical protein); AJR18092.1 (Putative secreted protein); AJR18214.1 (Conserved hypothetical protein-putative membrane associated protein); AIY16650.2 (23S rRNA (Uracil-5-) -methyltransferase rumB); AIY16804.2 (Alkaline phosphatase); AJR18254.1 (Putative secreted protein); AIY16807.1 (YndJ); AIY16808.1 (Hypothetical protein); AIY16809.1 (GCN5-related N-acetyltransferase); AIY17531.1 (Transcriptional regulator, MerR family); AIY17532.1 (Hypothetical protein); AIY19929.2 (3-oxoacyl-[acyl-carrier protein] reductase); AIY17533.1 (Hypothetical protein); AJR18628.1 (Putative secreted protein); AIY18447.1 (Hypothetical protein); AIY18473.1 (Epoxide hydrolase); AJR18634.1 (Transcriptional regulator, DeoR family); AIY18474.2 (Conserved protein, DUF885); AIY18475.1 (Putative cytoplasmic protein clustered with trehalase); AIY20067.2 (Septum formation protein Maf); AJR18640.1 (SpoIID/LytB domain protein); AIY18558.2 (Hypothetical protein); AIY18560.2 (Transcriptional regulator, TetR family)
Mostly uncharacterized, incl. Rubber oxygenase Lcp-like, and (Uracil-5)-methyltransferase family: AJR18214.1 (Conserved hypothetical protein-putative membrane associated protein); AIY16650.2 (23S rRNA (Uracil-5-) -methyltransferase rumB); AIY17531.1 (Transcriptional regulator, MerR family); AIY17532.1 (Hypothetical protein); AIY19929.2 (3-oxoacyl-[acyl-carrier protein] reductase); AIY17533.1 (Hypothetical protein); AIY18473.1 (Epoxide hydrolase); AJR18634.1 (Transcriptional regulator, DeoR family); AIY18474.2 (Conserved protein, DUF885); AIY18475.1 (Putative cytoplasmic protein clustered with trehalase); AIY20067.2 (Septum formation protein Maf); AIY18558.2 (Hypothetical protein); AIY18560.2 (Transcriptional regulator, TetR family)
Mixed, incl. Inosine triphosphate pyrophosphatase-like, and DNA glycosylase AlkZ-like: AIY18473.1 (Epoxide hydrolase); AJR18634.1 (Transcriptional regulator, DeoR family); AIY18474.2 (Conserved protein, DUF885); AIY18475.1 (Putative cytoplasmic protein clustered with trehalase); AIY20067.2 (Septum formation protein Maf)
Mixed, incl. Terpene catabolic process, and Methylcrotonoyl-CoA carboxylase beta chain MCCB/AccD1-like: AIY15687.2 (Transcriptional regulator, TetR family); AIY15688.1 (Hypothetical protein); AIY15689.1 (Hypothetical protein); AIY15691.1 (Methylcrotonyl-CoA carboxylase carboxyl transferase subunit); AIY15693.1 (Butyryl-CoA dehydrogenase)
Mixed, incl. Peptidoglycan recognition protein, and Transglycosylase SLT domain: AJR18253.1 (Hypothetical protein); AJR18092.1 (Putative secreted protein); AIY16804.2 (Alkaline phosphatase); AJR18254.1 (Putative secreted protein); AIY16807.1 (YndJ); AIY16808.1 (Hypothetical protein); AIY16809.1 (GCN5-related N-acetyltransferase); AJR18628.1 (Putative secreted protein); AIY18447.1 (Hypothetical protein); AJR18640.1 (SpoIID/LytB domain protein)
Mixed, incl. Papain-like cysteine peptidase superfamily, and GNAT domain: AJR18253.1 (Hypothetical protein); AIY16804.2 (Alkaline phosphatase); AIY16807.1 (YndJ); AIY16808.1 (Hypothetical protein); AIY16809.1 (GCN5-related N-acetyltransferase)
Mixed, incl. Carbon-sulfur lyase activity, and RTX calcium-binding nonapeptide repeat: AIY18988.1 (Hypothetical protein); AIY18989.1 (Alkaline phosphatase); AJR18728.1 (Hypothetical protein); AJR18729.1 (RNA polymerase, sigma-24 subunit, ECF subfamily); AIY19518.1 (Hypothetical protein)
Mixed, incl. Vacuole, and Gas vesicle protein GvpL/GvpF: AJR18404.1 (Hypothetical protein); AIY16183.1 (Putative hydrolase); AIY16184.2 (Microcin C7 self-immunity protein mccF); AIY16810.2 (Hypothetical protein); AIY16812.1 (Putative hydrolase); AIY17458.2 (Hypothetical protein); AIY17459.2 (Hypothetical protein); AIY17460.2 (Hypothetical protein); AJR18405.1 (Histone protein); AJR18406.1 (Hypothetical protein); gvpA1 (Gas vesicle structural protein); AJR18407.1 (Putative gas vesicle synthesis protein); AIY17462.1 (Putative gas vesicle synthesis protein); AIY17463.1 (Putative gas vesicle synthesis protein); AIY19912.2 (Gas vesicle synthesis protein); AIY17464.2 (Gas vesicle synthesis protein); AIY17465.1 (Hypothetical protein); gvpK (Putative gas vesicle synthesis protein); AJR18439.1 (Internalin, putative); AJR18447.1 (Hypothetical protein); AIY17797.2 (Putative secreted protein); AJR18656.1 (Hypothetical protein); AIY18591.1 (Putative secreted protein); AJR18683.1 (Arginine/ornithine antiporter ArcD); AIY19410.1 (Putative secreted hydrolase); AIY19411.2 (Regulatory protein, MerR); AIY19549.1 (Transcriptional regulator, TetR family); AIY19550.1 (Hypothetical protein); AIY19551.1 (Hypothetical protein)
Mixed, incl. Antibiotic catabolic process, and Protein of unknown function (DUF1524): AIY16183.1 (Putative hydrolase); AIY16184.2 (Microcin C7 self-immunity protein mccF); AIY16810.2 (Hypothetical protein); AIY16812.1 (Putative hydrolase); AJR18439.1 (Internalin, putative); AJR18447.1 (Hypothetical protein); AIY17797.2 (Putative secreted protein); AJR18656.1 (Hypothetical protein); AIY18591.1 (Putative secreted protein); AJR18683.1 (Arginine/ornithine antiporter ArcD); AIY19410.1 (Putative secreted hydrolase); AIY19411.2 (Regulatory protein, MerR); AIY19549.1 (Transcriptional regulator, TetR family); AIY19550.1 (Hypothetical protein); AIY19551.1 (Hypothetical protein)
Mixed, incl. Antibiotic catabolic process, and Protein of unknown function (DUF1524): AIY16183.1 (Putative hydrolase); AIY16184.2 (Microcin C7 self-immunity protein mccF); AIY16810.2 (Hypothetical protein); AIY16812.1 (Putative hydrolase); AJR18439.1 (Internalin, putative); AJR18447.1 (Hypothetical protein); AIY17797.2 (Putative secreted protein); AJR18656.1 (Hypothetical protein); AIY18591.1 (Putative secreted protein); AJR18683.1 (Arginine/ornithine antiporter ArcD)
Antibiotic catabolic process, and Carboxypeptidase activity: AIY16183.1 (Putative hydrolase); AIY16184.2 (Microcin C7 self-immunity protein mccF); AIY16810.2 (Hypothetical protein); AIY16812.1 (Putative hydrolase); AJR18683.1 (Arginine/ornithine antiporter ArcD)
Mixed, incl. Triglyceride catabolic process, and Tetracycline repressor TetR, C-terminal: AIY19410.1 (Putative secreted hydrolase); AIY19411.2 (Regulatory protein, MerR); AIY19549.1 (Transcriptional regulator, TetR family); AIY19550.1 (Hypothetical protein); AIY19551.1 (Hypothetical protein)
Mixed, incl. Vacuole, and Gas vesicle protein GvpL/GvpF: AIY17460.2 (Hypothetical protein); AJR18405.1 (Histone protein); AJR18406.1 (Hypothetical protein); gvpA1 (Gas vesicle structural protein); AJR18407.1 (Putative gas vesicle synthesis protein); AIY17462.1 (Putative gas vesicle synthesis protein); AIY17463.1 (Putative gas vesicle synthesis protein); AIY19912.2 (Gas vesicle synthesis protein); AIY17464.2 (Gas vesicle synthesis protein); AIY17465.1 (Hypothetical protein); gvpK (Putative gas vesicle synthesis protein)
Vacuole, and Gas vesicle protein GvpL/GvpF: gvpA1 (Gas vesicle structural protein); AJR18407.1 (Putative gas vesicle synthesis protein); AIY17463.1 (Putative gas vesicle synthesis protein); AIY19912.2 (Gas vesicle synthesis protein); AIY17464.2 (Gas vesicle synthesis protein); gvpK (Putative gas vesicle synthesis protein)
Mixed, incl. Major facilitator superfamily domain, and Phospholipid binding: AJR18087.1 (Hypothetical protein); AIY15637.1 (Integral membrane protein); AIY15906.2 (Membrane transport protein); AIY16067.1 (2-haloalkanoic acid dehalogenase); AIY16069.2 (Transcriptional regulator, TetR family); AIY16070.1 (Hypothetical protein); AIY16071.1 (Transmembrane efflux protein); AIY16072.1 (Periplasmic molybdate-binding protein/domain); AJR18133.1 (Membrane transport protein); AIY16257.2 (Transcriptional regulator, MarR family); AIY16402.2 (Transmembrane efflux protein); AIY16534.1 (Hypothetical protein); AIY16535.1 (MMPL domain protein); AIY16640.1 (Integral membrane transport protein); AIY16641.1 (Thioredoxin reductase); AIY16642.2 (Cys-tRNA(Pro) deacylase YbaK); AIY16643.1 (Thymidylate kinase); AJR18213.1 (Hypothetical protein); AIY16644.1 (Hypothetical protein); AIY16645.1 (Aldehyde dehydrogenase); AIY16731.2 (Transcriptional regulator, TetR family); AIY16732.2 (Hypothetical protein); AIY16734.1 (Transcriptional regulator, TetR family); AIY19789.2 (Antiseptic resistance protein); AIY16972.1 (Hypothetical protein); AIY19837.2 (Protein of unknown function DUF302); AIY16973.1 (Hypothetical protein); AIY16982.2 (Hypothetical protein); glbN (Hypothetical protein); AIY17001.1 (Integral membrane protein); AIY19839.2 (Transcriptional regulator, TetR family); AJR18307.1 (Membrane transport protein); AIY17002.2 (Putative membrane protein); AIY19840.2 (Hypothetical protein); AIY19849.2 (Multidrug resistance protein B); AIY17055.1 (Putative oxidoreductase); AIY17056.1 (MFS transporter); AIY17962.1 (Hypothetical protein); AIY17963.1 (Hypothetical protein); AIY17964.1 (Alkaline phosphodiesterase I); AIY17965.1 (Hypothetical protein); AIY19987.2 (Protein acetyltransferase); AIY17966.2 (Bifunctional deaminase-reductase domain protein); AIY17968.2 (Hypothetical protein); AIY17969.1 (Hypothetical protein); AIY17970.1 (Carbonic anhydrase); AIY19998.2 (Putative transmembrane transport protein); AIY18076.2 (Putative DNA-binding protein); AIY18184.1 (Multidrug resistance transporter, Bcr/CflA family); AIY20047.2 (Putative transmembrane efflux protein); AIY18788.1 (Putative transmembrane efflux protein); AIY18796.2 (Hypothetical protein); AJR18695.1 (Membrane transport protein); AJR18737.1 (Drug resistance transporter, EmrB/QacA subfamily); AIY19412.1 (Thioredoxin reductase); AJR18838.1 (Putative conserved transmembrane transport protein); AIY19509.1 (Putative transporter)
Mixed, incl. Major facilitator superfamily domain, and Phospholipid binding: AJR18087.1 (Hypothetical protein); AIY15637.1 (Integral membrane protein); AIY15906.2 (Membrane transport protein); AIY16067.1 (2-haloalkanoic acid dehalogenase); AIY16069.2 (Transcriptional regulator, TetR family); AIY16070.1 (Hypothetical protein); AIY16071.1 (Transmembrane efflux protein); AIY16072.1 (Periplasmic molybdate-binding protein/domain); AJR18133.1 (Membrane transport protein); AIY16257.2 (Transcriptional regulator, MarR family); AIY16402.2 (Transmembrane efflux protein); AIY16534.1 (Hypothetical protein); AIY16535.1 (MMPL domain protein); AIY16731.2 (Transcriptional regulator, TetR family); AIY16732.2 (Hypothetical protein); AIY16734.1 (Transcriptional regulator, TetR family); AIY19789.2 (Antiseptic resistance protein); AIY16972.1 (Hypothetical protein); AIY19837.2 (Protein of unknown function DUF302); AIY16973.1 (Hypothetical protein); AIY16982.2 (Hypothetical protein); glbN (Hypothetical protein); AIY17001.1 (Integral membrane protein); AIY19839.2 (Transcriptional regulator, TetR family); AJR18307.1 (Membrane transport protein); AIY17002.2 (Putative membrane protein); AIY19840.2 (Hypothetical protein); AIY19849.2 (Multidrug resistance protein B); AIY17055.1 (Putative oxidoreductase); AIY17056.1 (MFS transporter); AIY17962.1 (Hypothetical protein); AIY17963.1 (Hypothetical protein); AIY17964.1 (Alkaline phosphodiesterase I); AIY17965.1 (Hypothetical protein); AIY19987.2 (Protein acetyltransferase); AIY17966.2 (Bifunctional deaminase-reductase domain protein); AIY17968.2 (Hypothetical protein); AIY17969.1 (Hypothetical protein); AIY17970.1 (Carbonic anhydrase); AIY19998.2 (Putative transmembrane transport protein); AIY18076.2 (Putative DNA-binding protein); AIY18184.1 (Multidrug resistance transporter, Bcr/CflA family); AIY20047.2 (Putative transmembrane efflux protein); AIY18788.1 (Putative transmembrane efflux protein); AIY18796.2 (Hypothetical protein); AJR18695.1 (Membrane transport protein); AJR18737.1 (Drug resistance transporter, EmrB/QacA subfamily); AJR18838.1 (Putative conserved transmembrane transport protein); AIY19509.1 (Putative transporter)
Mixed, incl. Major facilitator superfamily domain, and Membrane transport protein MMPL domain: AJR18087.1 (Hypothetical protein); AIY15637.1 (Integral membrane protein); AIY15906.2 (Membrane transport protein); AIY16067.1 (2-haloalkanoic acid dehalogenase); AIY16069.2 (Transcriptional regulator, TetR family); AIY16070.1 (Hypothetical protein); AIY16071.1 (Transmembrane efflux protein); AIY16072.1 (Periplasmic molybdate-binding protein/domain); AJR18133.1 (Membrane transport protein); AIY16257.2 (Transcriptional regulator, MarR family); AIY16402.2 (Transmembrane efflux protein); AIY16534.1 (Hypothetical protein); AIY16535.1 (MMPL domain protein); AIY16731.2 (Transcriptional regulator, TetR family); AIY16732.2 (Hypothetical protein); AIY16734.1 (Transcriptional regulator, TetR family); AIY19789.2 (Antiseptic resistance protein); AIY16972.1 (Hypothetical protein); AIY19837.2 (Protein of unknown function DUF302); AIY16973.1 (Hypothetical protein); AIY16982.2 (Hypothetical protein); glbN (Hypothetical protein); AIY17001.1 (Integral membrane protein); AIY19839.2 (Transcriptional regulator, TetR family); AJR18307.1 (Membrane transport protein); AIY17002.2 (Putative membrane protein); AIY19840.2 (Hypothetical protein); AIY19849.2 (Multidrug resistance protein B); AIY17055.1 (Putative oxidoreductase); AIY17056.1 (MFS transporter); AIY19998.2 (Putative transmembrane transport protein); AIY18076.2 (Putative DNA-binding protein); AIY18184.1 (Multidrug resistance transporter, Bcr/CflA family); AIY20047.2 (Putative transmembrane efflux protein); AIY18788.1 (Putative transmembrane efflux protein); AIY18796.2 (Hypothetical protein); AJR18695.1 (Membrane transport protein); AJR18737.1 (Drug resistance transporter, EmrB/QacA subfamily); AJR18838.1 (Putative conserved transmembrane transport protein); AIY19509.1 (Putative transporter)
